FMN biosynthesis in Bradyrhizobium hipponense

Class: Cofactor biosynthesis. Proteins placed by automatic annotation (unreviewed entries).

Sub-pathway: FMN from riboflavin (ATP route)
Step 1 of 1: riboflavin kinase (EC 2.7.1.26); FAD synthase (EC 2.7.7.2). Genes: FXV83_38865 (A0A5S4YLV6)
  riboflavin + ATP = FMN + ADP + H(+) [RHEA:14357]
  FMN + ATP + H(+) = FAD + diphosphate [RHEA:17237]
